GMP biosynthesis in Metallosphaera cuprina Ar-4

Class: Purine metabolism. Proteins placed by automatic annotation (unreviewed entries).

Sub-pathway: GMP from XMP (L-Gln route)
Step 1 of 1: GMP synthase (glutamine-hydrolyzing) (EC 6.3.5.2). Genes: Mcup_1873 (F4G188), guaAA (Mcup_0869, F4G2C6)
  XMP + L-glutamine + ATP + H2O = GMP + L-glutamate + AMP + diphosphate + 2 H(+) [RHEA:11680]
